One subsystem of AGORA2 Atopobium minutum 10063974, a genome-scale metabolic model of Atopobium minutum 10063974, version 2.01: 12 reactions and 10 genes.

1. N-acetylmannosamine 6-phosphate epimerase, EC 5.1.3.9
   N-acetyl-D-mannosamine 6-phosphate(2-) <=> N-acetyl-D-glucosamine 6-phosphate(2-)  (cytosol)
   Genes: g.32451.CDS.1192

2. Phosphoacetylglucosamine Mutase, EC 5.4.2.3
   N-acetyl-D-glucosamine 6-phosphate(2-) <=> N-Acetyl-D-glucosamine 1-phosphate  (cytosol)
   Genes: g.32451.CDS.110

3. UDP-N-Acetylglucosamine Diphosphorylase, EC 2.7.7.23
   N-Acetyl-D-glucosamine 1-phosphate + H+ + UTP => Diphosphate + UDP-N-acetyl-alpha-D-glucosamine(2-)  (cytosol)
   Genes: 997872.3.451_5_4.peg

4. UDP-N-acetylglucosamine 2-epimerase, EC 5.1.3.14
   UDP-N-acetyl-alpha-D-glucosamine(2-) <=> UDP-N-acetyl-D-mannosamine  (cytosol)

5. beta-1,4-N-acetylmannosaminyltransferase, EC 2.4.1.187
   UDP-N-acetyl-D-mannosamine + Undecaprenyl diphospho N-acetyl-glucosamine <=> N-Acetyl-beta-D-mannosaminyl-1,4-N-acetyl-D- glucosaminyldiphosphoundecaprenol + H+ + UDP  (cytosol)

6. UDP-N-Acetylglucosamine 4-Epimerase, EC 5.1.3.7
   UDP-N-acetyl-alpha-D-glucosamine(2-) <=> UDP-N-acetyl-D-galactosamine(2-)  (cytosol)
   Genes: g.32451.CDS.606

7. UDP-N-acetylglucosamine 1-carboxyvinyltransferase (EC 2.5.1.7)
   Phosphoenolpyruvate + UDP-N-acetyl-alpha-D-glucosamine(2-) <=> phosphate + UDP-N-acetyl-3-O-(1-carboxyvinyl)-D-glucosamine  (cytosol)
   Genes: g.32451.CDS.996

8. N-Acetylglucosamine-6-Phosphate Deacetylase, EC 3.5.1.25
   N-acetyl-D-glucosamine 6-phosphate(2-) + H2O => Acetate + D-Glucosamine 6-phosphate  (cytosol)
   Genes: g.32451.CDS.1201

9. Glucosamine-6-Phosphate Deaminase, EC 3.5.99.6
   D-Glucosamine 6-phosphate + H2O => D-Fructose 6-phosphate + Ammonium  (cytosol)
   Genes: g.32451.CDS.137

10. Glutamine-Fructose-6-Phosphate Transaminase, EC 2.6.1.16
   D-Fructose 6-phosphate + L-glutamine => D-Glucosamine 6-phosphate + L-glutamate  (cytosol)
   Genes: 997872.3.1499.peg

11. Hexokinase (D-Glucosamine:ATP), EC 2.7.1.1, 2.7.1.8
   ATP + D-Glucosamine => ADP + D-Glucosamine 6-phosphate + H+  (cytosol)
   Genes: g.32451.CDS.22

12. UDPgalactopyranose mutase, EC 5.4.99.9
   UDP-D-galactose(2-) => UDP-D-galacto-1,4-furanose  (cytosol)
   Genes: g.32451.CDS.1316

Subsystem: Aminosugar metabolism